Organism: Couchioplanes caeruleus TL65, genome GCF_023499255.1 (Actinomycetota); 2 of 46 orthologous groups of one pathway present.

- Cas4, CRISPR/Cas system-associated exonuclease Cas4, RecB family (COG1468): COUCH_RS15275 (WP_249612739.1, 914 aa)
- Csa3, CRISPR-associated protein Csa3, CARF domain (COG3415): COUCH_RS00545 (WP_249610158.1, 332 aa), COUCH_RS11230 (WP_249612012.1, 332 aa)
Not found in this genome: Cas3 (COG1203), Csm5 (COG1332), Cmr4 (COG1336), Csm3 (COG1337), Cas2 (COG1343), Cas10 (COG1353), Cmr1 (COG1367), Csm2 (COG1421), Csx1 (COG1517), Cas1 (COG1518), Csm4 (COG1567), Cas6 (COG1583), Cmr6 (COG1604), Cas5 (COG1688), Cmr3 (COG1769), Cas7 (COG1857), Cas3 (COG2254), Cmr5 (COG3337), Cas9 (COG3513), Cas7 (COG3649), Csm6 (COG4006), Cas4 (COG4343), Cas6a (COG5551), Cas10d (COG5930), Cas12a (COG5931), Cas3f (COG5932), Cas5f (COG5933), Cas6e (COG5934), Cas6f (COG5935), Cas7f (COG5936), Cas8a4 (COG5937), Cas8b1 (COG5938), Cas8b2 (COG5939), Cas8b3 (COG5940), Cas8c (COG5941), Cas8e (COG5942), Cas8f (COG5943), Cas8g1 (COG5944), Csb1gr7 (COG5945), Csb5gr5 (COG5946), Csc1gr5 (COG5947), Csc2gr7 (COG5948), Cse2gr11 (COG5949), Csx10gr5 (COG5950)

Pathway or system: CRISPR-Cas system.
